Pathway: Aminoacyl-tRNA biosynthesis - Quatrionicoccus australiensis
KEGG pathway qau00970
Organism: Quatrionicoccus australiensis (Prokaryotes > Bacteria > Betaproteobacteria > Quatrionicoccus)
The steps and any description are KEGG's general ones. This genome's genes are matched to them by orthology.
Class: Genetic Information Processing > Translation

Reactions:
  L-Tyrosine => L-Tyrosyl-tRNA(Tyr). ATP + L-Tyrosine + tRNA(Tyr) <=> AMP + Diphosphate + L-Tyrosyl-tRNA(Tyr) (R02918, EC 6.1.1.1). Catalysed by tyrosyl-tRNA synthetase: tyrS (KI612_05765).
  L-Alanine => L-Alanyl-tRNA. ATP + L-Alanine + tRNA(Ala) <=> AMP + Diphosphate + L-Alanyl-tRNA (R03038, EC 6.1.1.7). Catalysed by alanyl-tRNA synthetase: alaS (KI612_16240).
  L-Arginine => L-Arginyl-tRNA(Arg). ATP + L-Arginine + tRNA(Arg) <=> AMP + Diphosphate + L-Arginyl-tRNA(Arg) (R03646, EC 6.1.1.19). Catalysed by arginyl-tRNA synthetase: KI612_18325.
  L-Asparaginyl-tRNA(Asn) => L-Aspartyl-tRNA(Asn). L-Asparaginyl-tRNA(Asn) + L-Glutamate + Orthophosphate + ADP <=> L-Aspartyl-tRNA(Asn) + L-Glutamine + ATP + H2O (R04212, EC 6.3.5.6). Catalysed by aspartyl-tRNA(Asn)/glutamyl-tRNA(Gln) amidotransferase subunit A: gatA (KI612_00500); aspartyl-tRNA(Asn)/glutamyl-tRNA(Gln) amidotransferase subunit B: gatB (KI612_00510); aspartyl-tRNA(Asn)/glutamyl-tRNA(Gln) amidotransferase subunit C: gatC (KI612_00495).
  L-Cysteine => L-Cysteinyl-tRNA(Cys). ATP + L-Cysteine + tRNA(Cys) <=> AMP + Diphosphate + L-Cysteinyl-tRNA(Cys) (R03650, EC 6.1.1.16). Catalysed by cysteinyl-tRNA synthetase: cysS (KI612_15780).
  L-Glutamine => Glutaminyl-tRNA. ATP + L-Glutamine + tRNA(Gln) <=> AMP + Diphosphate + Glutaminyl-tRNA (R03652, EC 6.1.1.18). Catalysed by glutaminyl-tRNA synthetase: KI612_03715.
  Glutaminyl-tRNA => L-Glutamyl-tRNA(Gln). Glutaminyl-tRNA + L-Glutamate + Orthophosphate + ADP <=> L-Glutamyl-tRNA(Gln) + L-Glutamine + ATP + H2O (R03905, EC 6.3.5.7). Catalysed by aspartyl-tRNA(Asn)/glutamyl-tRNA(Gln) amidotransferase subunit A: gatA; aspartyl-tRNA(Asn)/glutamyl-tRNA(Gln) amidotransferase subunit B: gatB; aspartyl-tRNA(Asn)/glutamyl-tRNA(Gln) amidotransferase subunit C: gatC.
  Glycine => Glycyl-tRNA(Gly). ATP + Glycine + tRNA(Gly) <=> AMP + Diphosphate + Glycyl-tRNA(Gly) (R03654, EC 6.1.1.14). Catalysed by glycyl-tRNA synthetase alpha chain: glyQ (KI612_03500); glycyl-tRNA synthetase beta chain: glyS (KI612_03495).
  L-Histidine => L-Histidyl-tRNA(His). ATP + L-Histidine + tRNA(His) <=> AMP + Diphosphate + L-Histidyl-tRNA(His) (R03655, EC 6.1.1.21). Catalysed by histidyl-tRNA synthetase: hisS (KI612_06630).
  L-Isoleucine => L-Isoleucyl-tRNA(Ile). ATP + L-Isoleucine + tRNA(Ile) <=> AMP + Diphosphate + L-Isoleucyl-tRNA(Ile) (R03656, EC 6.1.1.5). Catalysed by isoleucyl-tRNA synthetase: ileS (KI612_06340).
  L-Leucine => L-Leucyl-tRNA. ATP + L-Leucine + tRNA(Leu) <=> AMP + Diphosphate + L-Leucyl-tRNA (R03657, EC 6.1.1.4). Catalysed by leucyl-tRNA synthetase: leuS (KI612_17390).
  L-Lysine => L-Lysyl-tRNA. ATP + L-Lysine + tRNA(Lys) <=> AMP + Diphosphate + L-Lysyl-tRNA (R03658, EC 6.1.1.6). Catalysed by lysyl-tRNA synthetase, class II: lysS (KI612_07845).
  L-Methionine => L-Methionyl-tRNA. ATP + L-Methionine + tRNA(Met) <=> AMP + Diphosphate + L-Methionyl-tRNA (R03659, EC 6.1.1.10). Catalysed by methionyl-tRNA synthetase: metG (KI612_17250).
  L-Methionyl-tRNA + 10-Formyltetrahydrofolate <=> Tetrahydrofolate + N-Formylmethionyl-tRNA (R03940, EC 2.1.2.9). Catalysed by methionyl-tRNA formyltransferase: fmt (KI612_00105).
  L-Phenylalanine => L-Phenylalanyl-tRNA(Phe). ATP + L-Phenylalanine + tRNA(Phe) <=> AMP + Diphosphate + L-Phenylalanyl-tRNA(Phe) (R03660, EC 6.1.1.20). Catalysed by phenylalanyl-tRNA synthetase alpha chain: pheS (KI612_10865); phenylalanyl-tRNA synthetase beta chain: pheT (KI612_10860).
  L-Proline => L-Prolyl-tRNA(Pro). ATP + L-Proline + tRNA(Pro) <=> AMP + Diphosphate + L-Prolyl-tRNA(Pro) (R03661, EC 6.1.1.15). Catalysed by prolyl-tRNA synthetase: KI612_03625.
  L-Serine => L-Seryl-tRNA(Ser). ATP + L-Serine + tRNA(Ser) <=> AMP + Diphosphate + L-Seryl-tRNA(Ser) (R03662, EC 6.1.1.11). Catalysed by seryl-tRNA synthetase: serS (KI612_14090).
  L-Threonine => L-Threonyl-tRNA(Thr). ATP + L-Threonine + tRNA(Thr) <=> AMP + Diphosphate + L-Threonyl-tRNA(Thr) (R03663, EC 6.1.1.3). Catalysed by threonyl-tRNA synthetase: thrS (KI612_10885).
  L-Tryptophan => L-Tryptophanyl-tRNA(Trp). ATP + L-Tryptophan + tRNA(Trp) <=> AMP + Diphosphate + L-Tryptophanyl-tRNA(Trp) (R03664, EC 6.1.1.2). Catalysed by tryptophanyl-tRNA synthetase: KI612_10620.
  L-Valine => L-Valyl-tRNA(Val). ATP + L-Valine + tRNA(Val) <=> AMP + Diphosphate + L-Valyl-tRNA(Val) (R03665, EC 6.1.1.9). Catalysed by valyl-tRNA synthetase: KI612_06145.
  L-Aspartate => L-Aspartyl-tRNA(Asp). tRNA(Asp) + L-Aspartate + ATP <=> L-Aspartyl-tRNA(Asp) + Diphosphate + AMP (R05577, EC 6.1.1.12). Catalysed by aspartyl-tRNA synthetase: aspS (KI612_03575).
  L-Glutamate => L-Glutamyl-tRNA(Glu). tRNA(Glu) + L-Glutamate + ATP <=> L-Glutamyl-tRNA(Glu) + Diphosphate + AMP (R05578, EC 6.1.1.17). Catalysed by glutamyl-tRNA synthetase: gltX (KI612_14010).
  L-Serine => L-Seryl-tRNA(Sec). ATP + L-Serine + tRNA(Sec) <=> AMP + Diphosphate + L-Seryl-tRNA(Sec) (R08218, EC 6.1.1.11). Catalysed by seryl-tRNA synthetase: serS.

Other genes on the map:
  KI612_14015: tRNA-Ala [K14218]
  KI612_14030: tRNA-Ala [K14218]
  KI612_05345: tRNA-Ala [K14218]
  KI612_08615: tRNA-Ala [K14218]
  KI612_16755: tRNA-Ala [K14218]
  KI612_17680: tRNA-Ala [K14218]
  KI612_11700: tRNA-Arg [K14219]
  KI612_11705: tRNA-Arg [K14219]
  KI612_02280: tRNA-Arg [K14219]
  KI612_10450: tRNA-Arg [K14219]
  KI612_09210: tRNA-Asn [K14220]
  KI612_11815: tRNA-Asn [K14220]
  KI612_10215: tRNA-Asp [K14221]
  KI612_14025: tRNA-Asp [K14221]
  KI612_14040: tRNA-Asp [K14221]
  KI612_09425: tRNA-Cys [K14222]
  KI612_02740: tRNA-Gln [K14223]
  KI612_14020: tRNA-Glu [K14224]
  KI612_14035: tRNA-Glu [K14224]
  KI612_01535: tRNA-Gly [K14225]
  KI612_04620: tRNA-Gly [K14225]
  KI612_09420: tRNA-Gly [K14225]
  KI612_09430: tRNA-Gly [K14225]
  KI612_00290: tRNA-Gly [K14225]
  KI612_12860: tRNA-His [K14226]
  KI612_05340: tRNA-Ile [K14227]
  KI612_08610: tRNA-Ile [K14227]
  KI612_16760: tRNA-Ile [K14227]
  KI612_17685: tRNA-Ile [K14227]
  KI612_05525: tRNA-Leu [K14228]
  KI612_06755: tRNA-Leu [K14228]
  KI612_06825: tRNA-Leu [K14228]
  KI612_02120: tRNA-Leu [K14228]
  KI612_15630: tRNA-Leu [K14228]
  KI612_09435: tRNA-Leu [K14228]
  KI612_10910: tRNA-Leu [K14228]
  KI612_00825: tRNA-Lys [K14229]
  KI612_00820: tRNA-Lys [K14229]
  KI612_03380: tRNA-Met [K14230]
  KI612_04695: tRNA-Met [K14230]
  KI612_03535: tRNA-Met [K14230]
  KI612_17490: tRNA-Ile [K14230]
  KI612_18115: tRNA-Phe [K14231]
  KI612_16715: tRNA-Pro [K14232]
  KI612_10845: tRNA-Pro [K14232]
  KI612_10555: tRNA-Pro [K14232]
  KI612_10785: tRNA-Ser [K14233]
  KI612_11125: tRNA-Ser [K14233]
  KI612_15980: tRNA-Ser [K14233]
  KI612_14080: tRNA-Ser [K14233]
  KI612_04180: tRNA-Thr [K14234]
  KI612_01540: tRNA-Thr [K14234]
  KI612_11810: tRNA-Thr [K14234]
  KI612_04610: tRNA-Thr [K14234]
  KI612_01550: tRNA-Trp [K14235]
  KI612_01530: tRNA-Tyr [K14236]
  KI612_02125: tRNA-Val [K14237]
  KI612_12890: tRNA-Val [K14237]
  KI612_14005: tRNA-Val [K14237]
  KI612_10890: tRNA-Val [K14237]
